molybdenum cofactor biosynthesis

Organism: Kalanchoe fedtschenkoi
Source: KfedtschenkoiCyc enzyme list, placed on PMN pathways by enzyme name (computationally predicted pathway/genome database)

Identifier: PWY-8171
Synonyms: moco biosynthesis; molybdopterin biosynthesis
Pathway class: Molybdenum-Containing Cofactor Biosynthesis
Linked pathways: MoO2(OH)-molybdopterin cofactor -> bis(guanylyl molybdenum cofactor) biosynthesis -> guanylyl molybdenum cofactor biosynthesis -> cytidylyl molybdenum cofactor biosynthesis; molybdopterin -> molybdenum cofactor biosynthesis; MoO2-molybdopterin cofactor -> bis(guanylyl molybdenum cofactor) biosynthesis -> guanylyl molybdenum cofactor biosynthesis -> cytidylyl molybdenum cofactor biosynthesis; MoO2-molybdopterin cofactor -> bis(guanylyl molybdenum cofactor) biosynthesis -> cytidylyl molybdenum cofactor biosynthesis -> guanylyl molybdenum cofactor biosynthesis
Evidence in the reference record: experimental

Steps:
1. ATP [in] + molybdate [out] + H2O [in] => ADP [in] + phosphate [in] + molybdate [in] + H+ [in] (EC 7.3.2.5; ABC-19-RXN; location: inner membrane (sensu Gram-negative Bacteria))
   enzyme: transport of molybdate, encoded by Kaladp0053s0246, Kaladp0011s0742, Kaladp0011s1314
2. H+ + molybdopterin + ATP => adenylyl-molybdopterin + diphosphate (EC 2.7.7.75; RXN-8344)
   enzyme: molybdopterin adenylyltransferase, encoded by Kaladp0081s0192
3. adenylyl-molybdopterin + molybdate + H+ => MoO2-molybdopterin cofactor + AMP + H2O (EC 2.10.1.1; RXN-8348)
   enzyme: molybdopterin molybdotransferase, encoded by Kaladp0081s0192
   follows step 1

Genes (4): Kaladp0053s0246, Kaladp0011s0742, Kaladp0011s1314, Kaladp0081s0192
